Photosynthesis > photophosphorylation > chlororespiration > NADH dehydrogenase-like (NDH) complex > lumen subcomplex L > component PnsL4
Chenopodium quinoa, MapMan bin assignment (PLAZA 5.0)

Identifier: 1.1.8.1.4.4
Parent bin: Photosynthesis > photophosphorylation > chlororespiration > NADH dehydrogenase-like (NDH) complex > lumen subcomplex L

Genes assigned to this bin (2):
- LOC110682177 (photosynthetic NDH subunit of lumenal location 4, chloroplastic-like)
- LOC110717926 (photosynthetic NDH subunit of lumenal location 4, chloroplastic-like)
